Archaeal ribosomal proteins in Candidatus Methanoplasma termitum MpT1

Genome GCF_000800805.1 (Thermoplasmatota); 26 of 33 orthologous groups present.

- Rpl7Ae, Ribosomal protein L7Ae (RNA K-turn-binding protein) (COG1358): Mpt1_RS05665 (WP_048112986.1, 121 aa)
- RPP1A, Ribosomal protein L12E/L44/L45/RPP1/RPP2 (COG2058): Mpt1_RS05925 (WP_048113075.1, 105 aa)
- RPL15A, Ribosomal protein L15E (COG1632): Mpt1_RS00590 (WP_082007207.1, 209 aa)
- RPL18A, Ribosomal protein L18E (COG1727): Mpt1_RS00205 (WP_048111165.1, 119 aa)
- RPL19A, Ribosomal protein L19E (COG2147): Mpt1_RS04660 (WP_048112647.1, 152 aa)
- RPL20A, Ribosomal protein L20A (L18A) (COG2157): Mpt1_RS07180 (WP_048113508.1, 74 aa)
- RPL21A, Ribosomal protein L21E (COG2139): Mpt1_RS00535 (WP_048111283.1, 97 aa)
- RPL24A, Ribosomal protein L24E (COG2075): Mpt1_RS05655 (WP_193354111.1, 72 aa)
- RPL30E, Ribosomal protein L30E (COG1911): Mpt1_RS06855 (WP_048113396.1, 94 aa)
- RPL31A, Ribosomal protein L31E (COG2097): Mpt1_RS02345 (WP_048111731.1, 87 aa)
- Rpl32e, Ribosomal protein L32E (COG1717): Mpt1_RS07460 (WP_082007253.1, 232 aa)
- RPL43A, Ribosomal protein L37AE/L43A (COG1997): Mpt1_RS04225 (WP_048112480.1, 83 aa), Mpt1_RS05270 (WP_048112861.1, 83 aa)
- RPL37A, Ribosomal protein L37E (COG2126): Mpt1_RS04130 (WP_048112444.1, 56 aa)
- RPL39, Ribosomal protein L39E (COG2167): Mpt1_RS02350 (WP_048111734.1, 51 aa)
- RPL40A, Ribosomal protein L40E (COG1552): Mpt1_RS01940 (WP_048111614.1, 49 aa)
- RPL42A, Ribosomal protein L44E (COG1631): Mpt1_RS05335 (WP_048112884.1, 92 aa)
- RPS3A, Ribosomal protein S3AE (COG1890): Mpt1_RS04185 (WP_048112466.1, 250 aa)
- RPS4A, Ribosomal protein S4E (COG1471): Mpt1_RS04690 (WP_048112657.1, 235 aa)
- RPS6A, Ribosomal protein S6E (S10) (COG2125): Mpt1_RS05640 (WP_048112977.1, 137 aa)
- RPS8A, Ribosomal protein S8E (COG2007): Mpt1_RS05195 (WP_048112836.1, 127 aa)
- RPS17A, Ribosomal protein S17E (COG1383): Mpt1_RS00035 (WP_048111107.1, 63 aa)
- RPS19A, Ribosomal protein S19E (S16A) (COG2238): Mpt1_RS02360 (WP_048113690.1, 142 aa)
- RPS24A, Ribosomal protein S24E (COG2004): Mpt1_RS01855 (WP_082007219.1, 120 aa)
- RPS27ae, Ribosomal protein S27AE (COG1998): Mpt1_RS07400 (WP_082007305.1, 99 aa)
- RPS27A, Ribosomal protein S27E (COG2051): Mpt1_RS05340 (WP_048112887.1, 55 aa)
- RPS28A, Ribosomal protein S28E/S33 (COG2053): Mpt1_RS05660 (WP_015491645.1, 71 aa)
Not found in this genome: RPL13 (COG4352), RPL14A (COG2163), RPL34A (COG2174), Rpl35A (COG2451), RPS25 (COG4901), RPS26B (COG4830), RPS30 (COG4919)
